LPS lipid A biosynthesis in Marinobacter adhaerens

Class: Bacterial outer membrane biogenesis. Proteins placed by automatic annotation (unreviewed entries).

Member: glucosamine-1-phosphate N-acetyltransferase (EC 2.3.1.157); UDP-N-acetylglucosamine diphosphorylase (EC 2.7.7.23). Genes: glmU (HLV39_02430, A0A851HTT2)
  alpha-D-glucosamine 1-phosphate + acetyl-CoA = N-acetyl-alpha-D-glucosamine 1-phosphate + CoA + H(+) [RHEA:13725]
  N-acetyl-alpha-D-glucosamine 1-phosphate + UTP + H(+) = UDP-N-acetyl-alpha-D-glucosamine + diphosphate [RHEA:13509]
Member: UDP-3-O-(3-hydroxymyristoyl)glucosamine N-acyltransferase (EC 2.3.1.191). Genes: lpxD (HLV39_11995, A0A851HS23)
  a UDP-3-O-[(3R)-3-hydroxyacyl]-alpha-D-glucosamine + a (3R)-hydroxyacyl-[ACP] = a UDP-2-N,3-O-bis[(3R)-3-hydroxyacyl]-alpha-D-glucosamine + holo-[ACP] + H(+) [RHEA:53836]
Member: lipid-A-disaccharide synthase (EC 2.4.1.182). Genes: lpxB (HLV39_11980, A0A851I235)
  a lipid X + a UDP-2-N,3-O-bis[(3R)-3-hydroxyacyl]-alpha-D-glucosamine = a lipid A disaccharide + UDP + H(+) [RHEA:67828]
